FMN biosynthesis in Mesotoga prima MesG1.Ag.4.2

Class: Cofactor biosynthesis. Proteins placed by automatic annotation (unreviewed entries).

Sub-pathway: FMN from riboflavin (ATP route)
Step 1 of 1: riboflavin kinase (EC 2.7.1.26); FAD synthase (EC 2.7.7.2). Genes: Theba_0859 (I2F3R6)
  riboflavin + ATP = FMN + ADP + H(+) [RHEA:14357]
  FMN + ATP + H(+) = FAD + diphosphate [RHEA:17237]
